UDP-alpha-D-glucuronate biosynthesis in Panacagrimonas perspica

Class: Nucleotide-sugar biosynthesis. Proteins placed by automatic annotation (unreviewed entries).

Sub-pathway: UDP-alpha-D-glucuronate from UDP-alpha-D-glucose
Step 1 of 1: UDP-glucose 6-dehydrogenase (EC 1.1.1.22). Genes: DFR24_2199 (A0A4S3K3B4)
  UDP-alpha-D-glucose + 2 NAD(+) + H2O = UDP-alpha-D-glucuronate + 2 NADH + 3 H(+) [RHEA:23596]
